Organism: Marinoscillum furvescens DSM 4134. Proteins placed by automatic annotation (unreviewed entries).

Member: beta-ketoacyl-[acyl-carrier-protein] synthase III (EC 2.3.1.180). Genes: fabH (C7460_10435, A0A3D9L5R6), fabH (C7460_10177, A0A3D9LGQ6)
  malonyl-[ACP] + acetyl-CoA + H(+) = 3-oxobutanoyl-[ACP] + CO2 + CoA [RHEA:12080]
Member: 3-oxoacyl-[acyl-carrier-protein] reductase (EC 1.1.1.100). Genes: C7460_107121 (A0A3D9L6P2)
  a (3R)-hydroxyacyl-[ACP] + NADP(+) = a 3-oxoacyl-[ACP] + NADPH + H(+) [RHEA:17397]
Member: beta-ketoacyl-[acyl-carrier-protein] synthase I (EC 2.3.1.41); beta-ketoacyl-[acyl-carrier-protein] synthase II (EC 2.3.1.179). Genes: C7460_114105 (A0A3D9L0E2)
  a fatty acyl-[ACP] + malonyl-[ACP] + H(+) = a 3-oxoacyl-[ACP] + holo-[ACP] + CO2 [RHEA:22836]
  (9Z)-hexadecenoyl-[ACP] + malonyl-[ACP] + H(+) = 3-oxo-(11Z)-octadecenoyl-[ACP] + holo-[ACP] + CO2 [RHEA:55040]
Other members. Genes: acpP (C7460_114104, A0A3D9L0E3), C7460_10433 (A0A3D9L6A6)

Pathway: fatty acid biosynthesis (lipid metabolism) in Marinoscillum furvescens DSM 4134.
